Lipoprotein biosynthesis (signal peptide cleavage) in Thiospirillum jenense

Class: Protein modification. Proteins placed by automatic annotation (unreviewed entries).

Other members. Genes: lspA (HUK38_08950, A0A839HE11)
